Organism: Oryza sativa ssp. japonica
Source: MapMan bin assignment (PLAZA 5.0)

Genes assigned to this bin (2):
- LOC4331654 (kinesin-like protein KIN-UA)
- LOC9270139 (kinesin-like protein KIN-UB)

MapMan bin: Cytoskeleton organisation > microtubular network > Kinesin microtubule-based motor protein activities > motor protein (Kinesin-U)
Identifier: 20.1.3.13
Parent bin: Cytoskeleton organisation > microtubular network > Kinesin microtubule-based motor protein activities
